Carbon fixation in photosynthetic organisms in Accumulibacter phosphatis (strain UW-1)
Subsystem of Path2Models BMID000000140997, a genome-scale metabolic model of Accumulibacter phosphatis (strain UW-1). It holds 23 reactions and 47 genes.
The model assigns no subsystems; reactions are grouped by the KEGG pathway of their KEGG reaction, so a group may be only a fragment of its pathway. Arrows are two-way because the pipeline did not curate directions.

1. D-fructose-1,6-bisphosphate D-glyceraldehyde-3-phosphate-lyase (glycerone-phosphate-forming), EC 4.1.2.13
   D-fructofuranose 1,6-bisphosphate(4-) <=> D-glyceraldehyde 3-phosphate + glycerone phosphate  (intracellular)
   Genes: CAP2UW1_0820 or CAP2UW1_3196 or MetaCyc_GHXL_829_MONOMER or MetaCyc_GHXL_3226_MONOMER

2. D-glyceraldehyde-3-phosphate:NAD+ oxidoreductase (phosphorylating), EC 1.2.1.12, 1.2.1.13, 1.2.1.59
   H(+) + NADH(2-) + 3-phosphonato-D-glyceroyl phosphate(4-) <=> D-glyceraldehyde 3-phosphate + NAD(+) + phosphate  (intracellular)
   Genes: CAP2UW1_0822 or CAP2UW1_2669 or MetaCyc_GHXL_831_MONOMER or MetaCyc_GHXL_2695_MONOMER

3. D-glyceraldehyde-3-phosphate aldose-ketose-isomerase, EC 5.3.1.1
   glycerone phosphate <=> D-glyceraldehyde 3-phosphate  (intracellular)
   Genes: CAP2UW1_0486 or MetaCyc_GHXL_489_MONOMER

4. Sedoheptulose-7-phosphate:D-glyceraldehyde-3-phosphate glycolaldehyde transferase, EC 2.2.1.1
   sedoheptulose 7-phosphate(2-) + D-glyceraldehyde 3-phosphate <=> D-xylulose 5-phosphate(2-) + D-ribose 5-phosphate  (intracellular)
   Genes: CAP2UW1_0823 or CAP2UW1_0959 or MetaCyc_GHXL_832_MONOMER or MetaCyc_GHXL_967_MONOMER

5. D-ribose-5-phosphate aldose-ketose-isomerase, EC 5.3.1.20, 5.3.1.6
   D-ribulose 5-phosphate(2-) <=> D-ribose 5-phosphate  (intracellular)
   Genes: CAP2UW1_4017 or MetaCyc_GHXL_4059_MONOMER

6. D-Ribulose-5-phosphate 3-epimerase, EC 5.1.3.1
   D-xylulose 5-phosphate(2-) <=> D-ribulose 5-phosphate(2-)  (intracellular)
   Genes: CAP2UW1_1173 or MetaCyc_GHXL_1181_MONOMER

7. ATP:D-ribulose-5-phosphate 1-phosphotransferase, EC 2.7.1.19
   H(+) + D-ribulose 1,5-bisphosphate(4-) + ADP <=> D-ribulose 5-phosphate(2-) + ATP  (intracellular)
   Genes: CAP2UW1_0958 or MetaCyc_GHXL_966_MONOMER

8. D-Fructose 6-phosphate:D-glyceraldehyde-3-phosphate glycolaldehyde transferase, EC 2.2.1.1
   D-xylulose 5-phosphate(2-) + D-erythrose 4-phosphate(2-) <=> D-glyceraldehyde 3-phosphate + beta-D-fructofuranose 6-phosphate(2-)  (intracellular)
   Genes: CAP2UW1_0823 or CAP2UW1_0959 or MetaCyc_GHXL_832_MONOMER or MetaCyc_GHXL_967_MONOMER

9. D-glyceraldehyde-3-phosphate:NADP+ oxidoreductase (phosphorylating), EC 1.2.1.13, 1.2.1.59
   H(+) + 3-phosphonato-D-glyceroyl phosphate(4-) + NADPH <=> NADP(+) + D-glyceraldehyde 3-phosphate + phosphate  (intracellular)
   Genes: CAP2UW1_0822 or CAP2UW1_2669 or MetaCyc_GHXL_831_MONOMER

10. (S)-Malate:NADP+ oxidoreductase(oxaloacetate-decarboxylating), EC 1.1.1.38, 1.1.1.39, 1.1.1.40, 4.1.1.3
   CO(2) + pyruvate + NADPH <=> NADP(+) + (S)-malate  (intracellular)
   Genes: CAP2UW1_0018 or CAP2UW1_0772 or MetaCyc_GHXL_18_MONOMER or MetaCyc_GHXL_781_MONOMER

11. (S)-malate:NAD+ oxidoreductase, EC 1.1.1.299, 1.1.1.37, 1.1.1.38
   H(+) + NADH(2-) + oxaloacetate <=> NAD(+) + (S)-malate  (intracellular)
   Genes: CAP2UW1_1299 or CAP2UW1_2380 or MetaCyc_GHXL_1308_MONOMER or MetaCyc_GHXL_1716_MONOMER or MetaCyc_GHXL_1945_MONOMER or MetaCyc_GHXL_2404_MONOMER

12. (S)-malate:NAD+ oxidoreductase (decarboxylating), EC 1.1.1.38, 1.1.1.39, 1.1.1.40, 4.1.1.3
   NAD(+) + (S)-malate <=> NADH(2-) + CO(2) + pyruvate  (intracellular)
   Genes: CAP2UW1_0018 or CAP2UW1_0772 or MetaCyc_GHXL_18_MONOMER

13. phosphate:oxaloacetate carboxy-lyase (adding phosphate;phosphoenolpyruvate-forming), EC 4.1.1.31
   H(+) + oxaloacetate + phosphate <=> CO(2) + H2O + phosphoenolpyruvate  (intracellular)
   Genes: CAP2UW1_1517 or CAP2UW1_0771 or CAP2UW1_1298

14. 3-phospho-D-glycerate carboxy-lyase (dimerizing; D-ribulose-1,5-bisphosphate-forming), EC 4.1.1.39
   2 H(+) + 2 3-phospho-D-glycerate <=> D-ribulose 1,5-bisphosphate(4-) + CO(2) + H2O  (intracellular)
   Genes: CAP2UW1_0825 or MetaCyc_GHXL_834_MONOMER

15. ATP:oxaloacetate carboxy-lyase (transphosphorylating;phosphoenolpyruvate-forming), EC 4.1.1.49
   CO(2) + ADP + phosphoenolpyruvate <=> ATP + oxaloacetate  (intracellular)
   Genes: CAP2UW1_0771 or CAP2UW1_1298 or CAP2UW1_1517

16. (S)-malate:NADP+ oxidoreductase, EC 1.1.1.299, 1.1.1.82
   H(+) + oxaloacetate + NADPH <=> NADP(+) + (S)-malate  (intracellular)
   Genes: CAP2UW1_1299 or CAP2UW1_2380

17. L-Aspartate:2-oxoglutarate aminotransferase, EC 2.6.1.1
   oxaloacetate + L-glutamate <=> 2-oxoglutarate + L-aspartate(1-)  (intracellular)
   Genes: CAP2UW1_0891 or MetaCyc_GHXL_2356_MONOMER

18. L-Alanine:2-oxoglutarate aminotransferase, EC 2.6.1.2
   pyruvate + L-glutamate <=> 2-oxoglutarate + L-alanine zwitterion  (intracellular)
   Genes: CAP2UW1_0891 or CAP2UW1_2015

19. ATP:pyruvate,phosphate phosphotransferase, EC 2.7.9.1
   pyruvate + ATP + phosphate <=> H(+) + diphosphate(3-) + AMP + phosphoenolpyruvate  (intracellular)
   Genes: CAP2UW1_2514 or MetaCyc_GHXL_2540_MONOMER

20. D-Fructose-1,6-bisphosphate 1-phosphohydrolase, EC 3.1.3.11
   H2O + D-fructofuranose 1,6-bisphosphate(4-) <=> beta-D-fructofuranose 6-phosphate(2-) + phosphate  (intracellular)
   Genes: CAP2UW1_0957 or CAP2UW1_3072 or CAP2UW1_0237 or MetaCyc_GHXL_965_MONOMER or MetaCyc_GHXL_3100_MONOMER

21. Sedoheptulose 1,7-bisphosphate D-glyceraldehyde-3-phosphate-lyase, EC 4.1.2.-, 4.1.2.13
   D-erythrose 4-phosphate(2-) + glycerone phosphate <=> sedoheptulose 1,7-bisphosphate(4-)  (intracellular)
   Genes: CAP2UW1_0820 or CAP2UW1_3196 or MetaCyc_GHXL_3226_MONOMER

22. Sedoheptulose 1,7-bisphosphate 1-phosphohydrolase, EC 3.1.3.11, 3.1.3.37
   sedoheptulose 7-phosphate(2-) + phosphate <=> sedoheptulose 1,7-bisphosphate(4-) + H2O  (intracellular)
   Genes: MetaCyc_GHXL_965_MONOMER

23. ATP:3-phospho-D-glycerate 1-phosphotransferase, EC 2.7.2.3
   3-phosphonato-D-glyceroyl phosphate(4-) + ADP <=> 3-phospho-D-glycerate + ATP  (intracellular)
   Genes: CAP2UW1_0487 or MetaCyc_GHXL_490_MONOMER

Genes: CAP2UW1_0820, CAP2UW1_3196, MetaCyc_GHXL_829_MONOMER, MetaCyc_GHXL_3226_MONOMER, CAP2UW1_0822, CAP2UW1_2669, MetaCyc_GHXL_831_MONOMER, MetaCyc_GHXL_2695_MONOMER, CAP2UW1_0486, MetaCyc_GHXL_489_MONOMER, CAP2UW1_0957, CAP2UW1_3072, CAP2UW1_0237, MetaCyc_GHXL_965_MONOMER, MetaCyc_GHXL_3100_MONOMER, CAP2UW1_0487, MetaCyc_GHXL_490_MONOMER, CAP2UW1_1299, CAP2UW1_2380, MetaCyc_GHXL_1308_MONOMER, MetaCyc_GHXL_1716_MONOMER, MetaCyc_GHXL_1945_MONOMER, MetaCyc_GHXL_2404_MONOMER, CAP2UW1_0823, CAP2UW1_0959, MetaCyc_GHXL_832_MONOMER, MetaCyc_GHXL_967_MONOMER, CAP2UW1_4017, MetaCyc_GHXL_4059_MONOMER, CAP2UW1_1173, MetaCyc_GHXL_1181_MONOMER, CAP2UW1_0891, CAP2UW1_2015, CAP2UW1_1517, CAP2UW1_0771, CAP2UW1_1298, CAP2UW1_2514, MetaCyc_GHXL_2540_MONOMER, CAP2UW1_0018, CAP2UW1_0772, MetaCyc_GHXL_18_MONOMER, MetaCyc_GHXL_781_MONOMER, CAP2UW1_0825, MetaCyc_GHXL_834_MONOMER, CAP2UW1_0958, MetaCyc_GHXL_966_MONOMER, MetaCyc_GHXL_2356_MONOMER